Organism: Rattus norvegicus (translated from human by orthology)
Evidence: text mining, prediction, high-throughput screens or automatic expansion of pathway diagrams; not curated as such by hand

Text-mined or predicted regulation:
- Transcription factors without a cited paper, each regulates transcription of [this gene product]: A0A8I5ZMQ8, Fos, Hnf4a, Tfap2c [PAZAR, DoRothEA confidence D]; A6JMJ5, E2f5, Irf9, Nfyb, Sox9 [ReMap, DoRothEA confidence D]; A6KCI3 [RegNetwork, TRED, DoRothEA confidence D]; Egr1 [HOCOMOCO, PAZAR, DoRothEA confidence C]

Target: Nans
Identifier: A0A8I6GKW3